Tetrahydrofolate interconversion in Rhodoplanes serenus

Class: One-carbon metabolism. Proteins placed by automatic annotation (unreviewed entries).

Member: glycine hydroxymethyltransferase (EC 2.1.2.1); D-alanine 2-hydroxymethyltransferase (EC 2.1.2.7). Genes: glyA2 (RHODGE_RHODGE_02512, A0A3S4FDA1)
  (6R)-5,10-methylene-5,6,7,8-tetrahydrofolate + glycine + H2O = (6S)-5,6,7,8-tetrahydrofolate + L-serine [RHEA:15481]
  (6R)-5,10-methylene-5,6,7,8-tetrahydrofolate + D-alanine + H2O = 2-methylserine + (6S)-5,6,7,8-tetrahydrofolate [RHEA:10064]
Member: methylenetetrahydrofolate reductase (NADH) (EC 1.5.1.54); methylenetetrahydrofolate reductase [NAD(P)H] (EC 1.5.1.20). Genes: metF (RHODGE_RHODGE_03112, A0A447CXD4)
  (6S)-5-methyl-5,6,7,8-tetrahydrofolate + NAD(+) = (6R)-5,10-methylene-5,6,7,8-tetrahydrofolate + NADH + H(+) [RHEA:19821]
Member: formate--tetrahydrofolate ligase (EC 6.3.4.3). Genes: fhs (RHODGE_RHODGE_00202, A0A3S4BTD6)
  (6S)-5,6,7,8-tetrahydrofolate + formate + ATP = (6R)-10-formyltetrahydrofolate + ADP + phosphate [RHEA:20221]
Member: methenyltetrahydrofolate cyclohydrolase (EC 3.5.4.9); methylenetetrahydrofolate dehydrogenase (NADP(+)) (EC 1.5.1.5). Genes: folD (RHODGE_RHODGE_03277, A0A447CXL5)
  (6R)-5,10-methenyltetrahydrofolate + H2O = (6R)-10-formyltetrahydrofolate + H(+) [RHEA:23700]
  (6R)-5,10-methylene-5,6,7,8-tetrahydrofolate + NADP(+) = (6R)-5,10-methenyltetrahydrofolate + NADPH [RHEA:22812]
